Siroheme biosynthesis in Pararhodospirillum oryzae

Class: Porphyrin-containing compound metabolism. Proteins placed by automatic annotation (unreviewed entries).

Other members. Genes: ROR02_18180 (A0A512H8B3)
